Vibrio cholerae infection - Physeter macrocephalus (sperm whale)
KEGG pathway pcad05110
Organism: Physeter macrocephalus (sperm whale) (Eukaryotes > Animals > Mammals > Artiodactyla)
Derived from the reference map by orthology, which does not show that the pathway is active here.
Class: Human Diseases > Infectious disease: bacterial

## Interactions and regulation (reference wiring, genes placed by orthology)
ATP6V1A group (ATP6V1A, ATP6V1B2, ATP6V1B1, ATP6V1C2, ATP6V1C1, ATP6V1D, ATP6V1E1, ATP6V1E2, ATP6V1F, ATP6V1G2, ATP6V1G3, ATP6V0E1, ATP6V0E2, ATP6V0A4, ATP6V0A1, TCIRG1, ATP6V0A2, ATP6V0D2, ATP6V0D1, ATP6V1H, ATP6AP1, ATP6V0C, ATP6V0B, 102973745 [ATPeV1G], 102997022 [ATPeV1G], 102996599 [ATPeV0E], 112062206 [ATPeV0E], 112062393 [ATPeV0E], 102985837 [ATPeV0B]) activates H+ by phosphorylation.
ERO1A activates PDIA4.
GNAS/102987258 [GNAS]/102988341 [GNAS] activates ADCY3/ADCY9.
KCNQ1 activates Potassium cation by phosphorylation.
KCNQ1 activates PRKACB/PRKACA, SLC12A2 and ADCY3/ADCY9 by phosphorylation via 3',5'-Cyclic AMP.
PRKACB/PRKACA activates ADCY3/ADCY9 by phosphorylation via 3',5'-Cyclic AMP.
PRKACB/PRKACA activates CFTR by phosphorylation.
CFTR activates Cl- by phosphorylation.
SLC12A2 activates Potassium cation, Sodium cation and Cl- by phosphorylation.
SLC12A2 activates PRKACB/PRKACA and ADCY3/ADCY9 by phosphorylation via 3',5'-Cyclic AMP.
PRKCA activates PLCG1/PLCG2 by phosphorylation via Diacylglycerol.
PRKCA activates ACTG1/102988905 [ACTB_G1]/112063645 [ACTB_G1] by phosphorylation.

## Genes
PLCG1 (102992700): 1-phosphatidylinositol 4,5-bisphosphate phosphodiesterase gamma-1 isoform X1 [K01116; EC 3.1.4.11]
ATP6V1H (102981449): V-type proton ATPase subunit H isoform X1 [K02144]
ATP6V1A (102996583): V-type proton ATPase catalytic subunit A [K02145; EC 7.1.2.2]
ATP6V0D2 (102980876): V-type proton ATPase subunit d 2 [K02146]
ATP6V0D1 (102991473): V-type proton ATPase subunit d 1 isoform X1 [K02146]
ATP6V1B2 (102977860): V-type proton ATPase subunit B, brain isoform [K02147]
ATP6V1B1 (102995815): V-type proton ATPase subunit B, kidney isoform [K02147]
ATP6V1C2 (102973627): V-type proton ATPase subunit C 2 isoform X2 [K02148]
ATP6V1C1 (102992584): V-type proton ATPase subunit C 1 [K02148]
ATP6V1D (102976248): V-type proton ATPase subunit D [K02149]
ATP6V1E1 (102987448): V-type proton ATPase subunit E 1 [K02150]
ATP6V1E2 (102989820): V-type proton ATPase subunit E 2 [K02150]
ATP6V1F (102994748): V-type proton ATPase subunit F [K02151]
102973745: V-type H+-transporting ATPase subunit G [K02152]
ATP6V1G2 (102984396): V-type proton ATPase subunit G 2 isoform X1 [K02152]
ATP6V1G3 (102988333): V-type proton ATPase subunit G 3 [K02152]
102997022: V-type H+-transporting ATPase subunit G [K02152]
ATP6V0E1 (102995354): V-type proton ATPase subunit e 1 [K02153]
ATP6V0E2 (102995698): V-type proton ATPase subunit e 2 [K02153]
102996599: V-type H+-transporting ATPase subunit e [K02153]
112062206: V-type H+-transporting ATPase subunit e [K02153]
112062393: V-type H+-transporting ATPase subunit e [K02153]
ATP6V0A4 (102975289): V-type proton ATPase 116 kDa subunit a 4 [K02154]
ATP6V0A1 (102976000): V-type proton ATPase 116 kDa subunit a 1 isoform X1 [K02154]
TCIRG1 (102979493): V-type proton ATPase 116 kDa subunit a 3 [K02154]
ATP6V0A2 (102986918): V-type proton ATPase 116 kDa subunit a 2 isoform X3 [K02154]
ATP6V0C (102978613): V-type proton ATPase 16 kDa proteolipid subunit c [K02155]
PRKCA (102974888): protein kinase C alpha type [K02677; EC 2.7.11.13]
102985837: V-type H+-transporting ATPase 21kDa proteolipid subunit [K03661]
ATP6V0B (102991400): V-type proton ATPase 21 kDa proteolipid subunit c'' isoform X1 [K03661]
ATP6AP1 (102978040): V-type proton ATPase subunit S1 [K03662]
PRKACB (102981091): cAMP-dependent protein kinase catalytic subunit beta isoform X1 [K04345; EC 2.7.11.11]
PRKACA (102995361): cAMP-dependent protein kinase catalytic subunit alpha isoform X1 [K04345; EC 2.7.11.11]
102987258: guanine nucleotide-binding protein G(s) subunit alpha [K04632]
102988341: guanine nucleotide-binding protein G(s) subunit alpha [K04632]
GNAS (102993267): guanine nucleotide-binding protein G(s) subunit alpha isoform X2 [K04632]
KCNQ1 (102974387): potassium voltage-gated channel subfamily KQT member 1 isoform X1 [K04926]
CFTR (102973776): cystic fibrosis transmembrane conductance regulator [K05031; EC 5.6.1.6]
ACTG1 (102988048): actin, cytoplasmic 2 [K05692]
102988905: actin, cytoplasmic 1 [K05692]
112063645: actin, cytoplasmic 1 isoform X2 [K05692]
TJP1 (102979621): tight junction protein ZO-1 isoform X1 [K05701]
PLCG2 (102983230): 1-phosphatidylinositol 4,5-bisphosphate phosphodiesterase gamma-2 [K05859; EC 3.1.4.11]
TJP2 (102996306): tight junction protein 2 [K06098]
SEC61G (102994182): protein transport protein Sec61 subunit gamma isoform X4 [K07342]
112065466: protein transport protein Sec61 subunit gamma-like [K07342]
129391776: protein transport protein Sec61 subunit gamma-like [K07342]
102984837: ADP-ribosylation factor 1-like [K07937]
102987040: ADP-ribosylation factor 1 [K07937]
102994410: ADP-ribosylation factor 2 [K07937]
ADCY3 (102989136): adenylate cyclase type 3 isoform X3 [K08043; EC 4.6.1.1]
ADCY9 (102995803): adenylate cyclase type 9 [K08049; EC 4.6.1.1]
SEC61B (102982464): protein transport protein Sec61 subunit beta [K09481]
PDIA4 (102993460): protein disulfide-isomerase A4 [K09582; EC 5.3.4.1]
KDELR3 (102980660): ER lumen protein-retaining receptor 3 isoform X2 [K10949]
102989288: ER lumen protein-retaining receptor 2 [K10949]
KDELR1 (102992139): ER lumen protein-retaining receptor 1 [K10949]
ERO1A (102987621): ERO1-like protein alpha isoform X2 [K10950; EC 1.8.4.-]
SLC12A2 (102991629): solute carrier family 12 member 2 isoform X1 [K10951]
SEC61A1 (102978958): protein transport protein Sec61 subunit alpha [K10956]
SEC61A2 (102987023): protein transport protein Sec61 subunit alpha isoform X1 [K10956]
102996121: LOW QUALITY PROTEIN: protein transport protein Sec61 subunit alpha-like [K10956]
